Organism: Schrenkiella parvula
Source: MapMan bin assignment (PLAZA 5.0)

Genes assigned to this bin (10):
Sp6g33020, Sp6g08510, Sp6g22190, Sp6g25650, Sp2g28470, Sp1g29960, Sp4g29850, Sp2g27370, Sp7g35760, Sp4g11260

MapMan bin: Cell wall organisation > cell wall proteins > hydroxyproline-rich glycoprotein activities > arabinogalactan-protein activities > classical arabinogalactan protein
Identifier: 21.4.1.1.1
Parent bin: Cell wall organisation > cell wall proteins > hydroxyproline-rich glycoprotein activities > arabinogalactan-protein activities
